Clusters of the STRING functional association network
Organism: Mycobacterium colombiense CECT 3035

Protein kinase domain, and Forkhead-associated (FHA) domain: MCOL_V219746, MCOL_V223198, MCOL_V223193, MCOL_V223043, MCOL_V223038, MCOL_V222508, MCOL_V222503, MCOL_V209475, MCOL_V207330, MCOL_V206530, MCOL_V206335, MCOL_V206285, MCOL_V204355, MCOL_V218468, MCOL_V218463, MCOL_V218458, MCOL_V217423, MCOL_V217383, GCA_002105755_02775, GCA_002105755_02776, MCOL_V224647, MCOL_V211380, MCOL_V211360, MCOL_V210325, MCOL_V210320, MCOL_V210315, MCOL_V210300, MCOL_V210295, MCOL_V203840, MCOL_V215539
Protein kinase domain, and Forkhead-associated (FHA) domain: MCOL_V219746, MCOL_V223043, MCOL_V223038, MCOL_V222508, MCOL_V222503, MCOL_V209475, MCOL_V207330, MCOL_V206530, MCOL_V206335, MCOL_V204355, MCOL_V218468, MCOL_V218463, MCOL_V218458, MCOL_V217423, MCOL_V217383, MCOL_V211380, MCOL_V211360, MCOL_V210325, MCOL_V210320, MCOL_V210315, MCOL_V210300, MCOL_V210295, MCOL_V203840, MCOL_V215539
Protein kinase domain, and Forkhead-associated (FHA) domain: MCOL_V223043, MCOL_V223038, MCOL_V222508, MCOL_V222503, MCOL_V207330, MCOL_V206530, MCOL_V206335, MCOL_V217423, MCOL_V211360, MCOL_V210325, MCOL_V210320, MCOL_V210315, MCOL_V210300, MCOL_V210295, MCOL_V203840, MCOL_V215539
Forkhead-associated (FHA) domain, and Serine/threonine-protein kinase: MCOL_V207330, MCOL_V206335, MCOL_V217423, MCOL_V211360, MCOL_V210325, MCOL_V210320, MCOL_V210315, MCOL_V210300, MCOL_V210295, MCOL_V203840, MCOL_V215539
Serine/threonine-protein kinase, and mRNA binding: MCOL_V207330, MCOL_V211360, MCOL_V210320, MCOL_V210315, MCOL_V210300, MCOL_V210295
Virulence factor Mce protein, and Permease MlaE: MCOL_V210225, MCOL_V210220, MCOL_V210215, MCOL_V210210, MCOL_V210205, MCOL_V210200, MCOL_V210195, MCOL_V210190, MCOL_V205905, MCOL_V205900, MCOL_V205895, MCOL_V205890, MCOL_V205885, MCOL_V205880, MCOL_V205875, MCOL_V205870, MCOL_V205100, MCOL_V205095, MCOL_V205090, MCOL_V205085, MCOL_V205080, MCOL_V205075, MCOL_V205070, MCOL_V205065, MCOL_V205060, MCOL_V205055, MCOL_V225812, MCOL_V225817, MCOL_V225822, MCOL_V225827, MCOL_V225832, MCOL_V225837, MCOL_V225842, MCOL_V225847, MCOL_V213270, MCOL_V213265, MCOL_V213260, MCOL_V213255, MCOL_V213250, MCOL_V200305, MCOL_V200300, MCOL_V200295, MCOL_V200290, MCOL_V200285, MCOL_V200280, MCOL_V200275, MCOL_V200270, MCOL_V214954
Virulence factor Mce protein, and Permease MlaE: MCOL_V210225, MCOL_V210220, MCOL_V210215, MCOL_V210210, MCOL_V210205, MCOL_V210200, MCOL_V210195, MCOL_V210190, MCOL_V205905, MCOL_V205900, MCOL_V205895, MCOL_V205890, MCOL_V205885, MCOL_V205880, MCOL_V205875, MCOL_V205870, MCOL_V225812, MCOL_V225817, MCOL_V225822, MCOL_V225827, MCOL_V225832, MCOL_V225837, MCOL_V225842, MCOL_V225847, MCOL_V213270, MCOL_V213265, MCOL_V213260, MCOL_V213255, MCOL_V213250, MCOL_V200305, MCOL_V200300, MCOL_V200295, MCOL_V200290, MCOL_V200285, MCOL_V200280, MCOL_V200275, MCOL_V200270, MCOL_V214954
Virulence factor Mce protein, and Permease MlaE: MCOL_V210225, MCOL_V210220, MCOL_V210215, MCOL_V210210, MCOL_V210205, MCOL_V210200, MCOL_V210195, MCOL_V210190, MCOL_V205905, MCOL_V205900, MCOL_V205895, MCOL_V205890, MCOL_V205885, MCOL_V205880, MCOL_V205875, MCOL_V205870, MCOL_V200305, MCOL_V200300, MCOL_V200295, MCOL_V200290, MCOL_V200285, MCOL_V200280, MCOL_V200275, MCOL_V200270, MCOL_V214954
Virulence factor Mce protein, and Permease MlaE: MCOL_V205905, MCOL_V205900, MCOL_V205895, MCOL_V205890, MCOL_V205885, MCOL_V205880, MCOL_V205875, MCOL_V205870, MCOL_V200305, MCOL_V200300, MCOL_V200295, MCOL_V200290, MCOL_V200285, MCOL_V200280, MCOL_V200275, MCOL_V200270, MCOL_V214954
Cholesterol uptake porter CUP1 of Mce4, putative, and Phospholipid transport: MCOL_V205905, MCOL_V205900, MCOL_V205890, MCOL_V205885, MCOL_V205880, MCOL_V205875, MCOL_V205870
Permease MlaE, and Actin binding: MCOL_V200305, MCOL_V200300, MCOL_V200295, MCOL_V200290, MCOL_V200285
Cholesterol uptake porter CUP1 of Mce4, putative, and Permease MlaE: MCOL_V210225, MCOL_V210220, MCOL_V210215, MCOL_V210210, MCOL_V210195, MCOL_V210190
Phospholipid transport, and TonB box, conserved site: MCOL_V225812, MCOL_V225817, MCOL_V225822, MCOL_V225827, MCOL_V225832, MCOL_V225837, MCOL_V225842, MCOL_V225847, MCOL_V213270, MCOL_V213265, MCOL_V213260, MCOL_V213255, MCOL_V213250
Permease MlaE, and Actin binding: MCOL_V225822, MCOL_V225832, MCOL_V225837, MCOL_V225842, MCOL_V225847
TonB box, conserved site, and Phospholipid transport: MCOL_V213270, MCOL_V213265, MCOL_V213260, MCOL_V213255, MCOL_V213250
Phospholipid transport, and Actin binding: MCOL_V205090, MCOL_V205075, MCOL_V205070, MCOL_V205065, MCOL_V205060, MCOL_V205055
Suppression of apoptosis, and Permease MlaE: MCOL_V207670, MCOL_V207665, GCA_002105755_01532, MCOL_V207660, MCOL_V207655, MCOL_V207650, MCOL_V207645, MCOL_V207640, MCOL_V207635, MCOL_V207630, MCOL_V210715, MCOL_V210710, MCOL_V210705, MCOL_V210700, MCOL_V210695, MCOL_V210690, MCOL_V210685, MCOL_V210680, MCOL_V210675, MCOL_V200080
Permease MlaE, and Mce/MlaD: MCOL_V207670, MCOL_V207665, MCOL_V207655, MCOL_V207650, MCOL_V207645, MCOL_V207640, MCOL_V200080
TonB box, conserved site, and Mammalian cell entry, C-terminal: MCOL_V210710, MCOL_V210705, MCOL_V210700, MCOL_V210695, MCOL_V210690, MCOL_V210685, MCOL_V210680, MCOL_V210675
Mixed, incl. Cholesterol uptake porter CUP1 of Mce4, putative, and RDD family: MCOL_V202755, MCOL_V202750, MCOL_V202745, MCOL_V202740, MCOL_V202735, MCOL_V202730, MCOL_V202725, MCOL_V202720, MCOL_V202715, MCOL_V202710, MCOL_V202705, MCOL_V202700
Permease MlaE, and Cholesterol uptake porter CUP1 of Mce4, putative: MCOL_V202755, MCOL_V202750, MCOL_V202740, MCOL_V202735, MCOL_V202720
Mixed, incl. Protein of unknown function DUF1707, and Acetoacetate decarboxylase: MCOL_V221966, MCOL_V221276, MCOL_V220476, MCOL_V220471, MCOL_V207265, MCOL_V204025, MCOL_V225157, MCOL_V213395, MCOL_V213185, MCOL_V201770, MCOL_V214234, MCOL_V214229
Mixed, incl. Protein of unknown function DUF2505, and Hedgehog signalling/DD-peptidase zinc-binding domain superfamily: MCOL_V221966, MCOL_V207265, MCOL_V204025, MCOL_V213395, MCOL_V214234, MCOL_V214229
Mixed, incl. Protein of unknown function DUF1707, and Acetoacetate decarboxylase: MCOL_V221276, MCOL_V220476, MCOL_V220471, MCOL_V225157, MCOL_V213185, MCOL_V201770
Mixed, incl. Domain of unknown function DUF4185, and Peptidase S1, PA clan, chymotrypsin-like fold: MCOL_V209560, MCOL_V225387, MCOL_V225392, MCOL_V212945, MCOL_V212940, MCOL_V203785
Mixed, incl. Peptidoglycan binding, and Peptidase S9A, N-terminal domain: MCOL_V225467, MCOL_V225472, MCOL_V225477, MCOL_V225482, MCOL_V213585, MCOL_V213575
Mixed, incl. NRAMP family, and PknH-like extracellular domain: MCOL_V220591, MCOL_V219451, MCOL_V219446, MCOL_V208540, MCOL_V206310, MCOL_V206305, MCOL_V206300, MCOL_V206295, MCOL_V205780, MCOL_V205770, MCOL_V205765, MCOL_V212880, MCOL_V212875, MCOL_V212870, MCOL_V212865, MCOL_V212855, MCOL_V203240, MCOL_V203235, MCOL_V200380, MCOL_V214719
Mostly uncharacterized, incl. DTXR-type HTH domain, and Tetrapyrrole catabolic process: MCOL_V220591, MCOL_V208540, MCOL_V205780, MCOL_V205770, MCOL_V205765, MCOL_V212880, MCOL_V212875, MCOL_V212870, MCOL_V212865, MCOL_V212855, MCOL_V214719
Mixed, incl. Zinc ion transport, and Lactone catabolic process: MCOL_V212880, MCOL_V212875, MCOL_V212870, MCOL_V212865, MCOL_V212855, MCOL_V214719
Mixed, incl. DTXR-type HTH domain, and Tetrapyrrole catabolic process: MCOL_V220591, MCOL_V208540, MCOL_V205780, MCOL_V205770, MCOL_V205765
Mixed, incl. NRAMP family: MCOL_V219451, MCOL_V219446, MCOL_V203240, MCOL_V203235, MCOL_V200380
Mixed, incl. This enzyme belongs to the family of hydrolases, specifically those acting on carboxylic ester bonds. The systematic name of this enzyme class is cutin hydrolase. Aerial plant organs are protected by a cuticle composed of an insoluble polymeric ..., and ABC transporter-like, ATP-binding domain: MCOL_V219761, MCOL_V219541, MCOL_V219536, MCOL_V219531, MCOL_V219526, MCOL_V223268, MCOL_V210105, MCOL_V209840, MCOL_V209835, MCOL_V209830, MCOL_V208740, GCA_002105755_01728, MCOL_V205980, MCOL_V205975, MCOL_V205970, MCOL_V205965, MCOL_V205960, GCA_002105755_01885, MCOL_V217833, MCOL_V217828, MCOL_V217458, MCOL_V217453, MCOL_V217448, MCOL_V217443, MCOL_V217403, MCOL_V217398, MCOL_V226422, MCOL_V212460, MCOL_V212455, MCOL_V212450, MCOL_V212445, MCOL_V212440, MCOL_V211655, MCOL_V203365, MCOL_V202665, MCOL_V202660, MCOL_V202655, MCOL_V202650, MCOL_V202645, MCOL_V201230, MCOL_V216374, MCOL_V216369, MCOL_V216364, MCOL_V216004, MCOL_V215999, MCOL_V215024
Mixed, incl. ABC transporter-like, ATP-binding domain, and This enzyme belongs to the family of hydrolases, specifically those acting on carboxylic ester bonds. The systematic name of this enzyme class is cutin hydrolase. Aerial plant organs are protected by a cuticle composed of an insoluble polymeric ...: MCOL_V219761, MCOL_V219541, MCOL_V219536, MCOL_V219531, MCOL_V219526, MCOL_V210105, MCOL_V208740, GCA_002105755_01728, MCOL_V205980, MCOL_V205975, MCOL_V205970, MCOL_V205965, MCOL_V205960, GCA_002105755_01885, MCOL_V217833, MCOL_V217828, MCOL_V217458, MCOL_V217453, MCOL_V217448, MCOL_V217443, MCOL_V217403, MCOL_V217398, MCOL_V212460, MCOL_V212455, MCOL_V212450, MCOL_V212445, MCOL_V212440, MCOL_V211655, MCOL_V203365, MCOL_V201230, MCOL_V216374, MCOL_V216369, MCOL_V216364, MCOL_V216004, MCOL_V215999, MCOL_V215024
Mixed, incl. Type 1 protein exporter, and ABC-2 type transporter: MCOL_V210105, MCOL_V208740, GCA_002105755_01728, MCOL_V205960, GCA_002105755_01885, MCOL_V217833, MCOL_V217828, MCOL_V217403, MCOL_V217398, MCOL_V211655, MCOL_V203365, MCOL_V201230, MCOL_V216004, MCOL_V215999, MCOL_V215024
Type 1 protein exporter, and ABC transporter: MCOL_V205960, GCA_002105755_01885, MCOL_V217833, MCOL_V217828, MCOL_V217403, MCOL_V217398
This enzyme belongs to the family of hydrolases, specifically those acting on carboxylic ester bonds. The systematic name of this enzyme class is cutin hydrolase. Aerial plant organs are protected by a cuticle composed of an insoluble polymeric ..., and Lon protease, N-terminal domain: MCOL_V210105, MCOL_V208740, GCA_002105755_01728, MCOL_V211655, MCOL_V201230, MCOL_V215024
Mixed, incl. Peptide transport, and ABC transporter type 1, GsiC-like, N-terminal domain: MCOL_V219761, MCOL_V219541, MCOL_V219536, MCOL_V219531, MCOL_V219526, MCOL_V205980, MCOL_V205975, MCOL_V205970, MCOL_V205965, MCOL_V217458, MCOL_V217453, MCOL_V217448, MCOL_V217443, MCOL_V212460, MCOL_V212455, MCOL_V212450, MCOL_V212445, MCOL_V212440
Peptide transport, and ABC transporter type 1, GsiC-like, N-terminal domain: MCOL_V219761, MCOL_V219541, MCOL_V219536, MCOL_V219531, MCOL_V219526, MCOL_V217458, MCOL_V217453, MCOL_V217448, MCOL_V217443, MCOL_V212460, MCOL_V212455, MCOL_V212450, MCOL_V212445
Solute-binding protein family 5, and Oligopeptide/dipeptide ABC transporter, C-terminal: MCOL_V219761, MCOL_V217458, MCOL_V217453, MCOL_V217448, MCOL_V217443
Mixed, incl. RNA polymerase sigma-G type, actinobacteria, and Killing by symbiont of host cells: MCOL_V223268, MCOL_V226422, MCOL_V202665, MCOL_V202660, MCOL_V202655, MCOL_V202650, MCOL_V202645
